MapMan bin: RNA biosynthesis > RNA polymerase II-dependent transcription > transcription initiation > TFIIa basal transcription factor heterodimer
Species: Oryza sativa Japonica Group
Database: MapMan bin assignment (MapMan store resource 541)
Identifier: 15.3.3.1
Parent bin: RNA biosynthesis > RNA polymerase II-dependent transcription > transcription initiation
Child terms with annotated genes: RNA biosynthesis > RNA polymerase II-dependent transcription > transcription initiation > TFIIa basal transcription factor heterodimer > large subunit (1); RNA biosynthesis > RNA polymerase II-dependent transcription > transcription initiation > TFIIa basal transcription factor heterodimer > small subunit (2)

RNA biosynthesis > RNA polymerase II-dependent transcription > transcription initiation > TFIIa basal transcription factor heterodimer > large subunit (1):
LOC4338303

RNA biosynthesis > RNA polymerase II-dependent transcription > transcription initiation > TFIIa basal transcription factor heterodimer > small subunit (2):
LOC4337575, LOC4323838
